# Chloroalkane and chloroalkene degradation - Spiroplasma apis
KEGG pathway sapi00625
Organism: Spiroplasma apis (Prokaryotes > Bacteria > Mycoplasmatota > Spiroplasma)
Genes are placed on KEGG's reference pathway by orthology. The organism may not use every step.
Class: Metabolism > Xenobiotics biodegradation and metabolism

## Reactions
* trans-3-Chloro-2-propene-1-ol => trans-3-Chloroallyl aldehyde. trans-3-Chloro-2-propene-1-ol + NAD+ <=> trans-3-Chloroallyl aldehyde + NADH + H+ (R05233, EC 1.1.1.1). Catalysed by acetaldehyde dehydrogenase / alcohol dehydrogenase: adhE (SAPIS_v1c08910).
* cis-3-Chloro-2-propene-1-ol => cis-3-Chloroallyl aldehyde. cis-3-Chloro-2-propene-1-ol + NAD+ <=> cis-3-Chloroallyl aldehyde + NADH + H+ (R05234, EC 1.1.1.1). Catalysed by acetaldehyde dehydrogenase / alcohol dehydrogenase: adhE.
